# Vesicle trafficking > ER export trafficking > Coat protein II (COPII) coatomer machinery > coat protein recruiting > Sar1-GTPase-regulating protein (Sec16)

Organism: Secale cereale
Source: MapMan bin assignment (PLAZA 5.0)

Genes assigned to this bin (3):
- GWHGASIY023159
- GWHGASIY040663
- GWHGASIY040665

Identifier: 22.1.1.2.3
Parent bin: Vesicle trafficking > ER export trafficking > Coat protein II (COPII) coatomer machinery > coat protein recruiting
